Organism: Acetivibrio thermocellus ATCC 27405, genome GCF_000015865.1 (Clostridia); 39 of 67 orthologous groups of one pathway present.

- DusA, tRNA-dihydrouridine synthase (COG0042; EC 1.3.1.91): CTHE_RS14030 (WP_003512807.1, 322 aa)
  (1) 5,6-dihydrouridine(20) in tRNA + NADP(+) = uridine(20) in tRNA + NADPH + H(+). (2) 5,6-dihydrouridine(20) in tRNA + NAD(+) = uridine(20) in tRNA + NADH + H(+)
- MiaA, tRNA A37 N6-isopentenylltransferase MiaA (COG0324; EC 2.5.1.75): CTHE_RS04020 (WP_004463355.1, 313 aa)
  adenosine(37) in tRNA + dimethylallyl diphosphate = N(6)-dimethylallyladenosine(37) in tRNA + diphosphate
- MiaB, tRNA A37 methylthiotransferase MiaB (COG0621; EC 2.8.4.3): CTHE_RS00775 (WP_003518029.1, 434 aa), CTHE_RS04060 (WP_003516358.1, 480 aa), CTHE_RS04870 (WP_003518616.1, 453 aa)
  N(6)-dimethylallyladenosine(37) in tRNA + (sulfur carrier)-SH + AH2 + 2 S-adenosyl-L-methionine = 2-methylsulfanyl-N(6)-dimethylallyladenosine(37) in tRNA + (sulfur carrier)-H + 5'-deoxyadenosine + L-methionine + A + S-adenosyl-L-homocysteine + 2 H(+)
- TsaB, tRNA A37 threonylcarbamoyladenosine modification protein TsaB (COG1214): CTHE_RS09190 (WP_003515896.1, 236 aa)
- TsaC, tRNA A37 threonylcarbamoyladenosine synthetase subunit TsaC/SUA5/YrdC (COG0009; EC 2.7.7.87): CTHE_RS13545 (WP_003512985.1, 351 aa)
  L-threonine + hydrogencarbonate + ATP = L-threonylcarbamoyladenylate + diphosphate + H2O
- TsaD, tRNA A37 threonylcarbamoyltransferase TsaD (COG0533; EC 2.3.1.234): CTHE_RS14320 (WP_003514331.1, 339 aa)
  L-threonylcarbamoyladenylate + adenosine(37) in tRNA = N(6)-L-threonylcarbamoyladenosine(37) in tRNA + AMP + H(+)
- TsaE, tRNA A37 threonylcarbamoyladenosine biosynthesis protein TsaE (COG0802): CTHE_RS09195 (WP_011838257.1, 161 aa)
- TcdA, tRNA A37 threonylcarbamoyladenosine dehydratase (COG1179): CTHE_RS16265 (WP_003511618.1, 254 aa)
- Trm11, tRNA G10 N-methylase Trm11 (COG1041; EC 2.1.1.214): CTHE_RS07820 (WP_004463889.1, 329 aa)
  guanosine(10) in tRNA + S-adenosyl-L-methionine = N(2)-methylguanosine(10) in tRNA + S-adenosyl-L-homocysteine + H(+)
- TrmB, tRNA G46 N7-methylase TrmB (COG0220; EC 2.1.1.33): CTHE_RS00525 (WP_003512099.1, 218 aa)
  guanosine(46) in tRNA + S-adenosyl-L-methionine = N(7)-methylguanosine(46) in tRNA + S-adenosyl-L-homocysteine
- TrmD, tRNA G37 N-methylase TrmD (COG0336; EC 2.1.1.228): CTHE_RS03975 (WP_003516313.1, 246 aa)
  guanosine(37) in tRNA + S-adenosyl-L-methionine = N(1)-methylguanosine(37) in tRNA + S-adenosyl-L-homocysteine + H(+)
- MnmA, tRNA U34 2-thiouridine synthase MnmA/TrmU, contains the PP-loop ATPase domain (COG0482; EC 2.8.1.13): CTHE_RS03755 (WP_003516239.1, 359 aa)
  S-sulfanyl-L-cysteinyl-[protein] + uridine(34) in tRNA + AH2 + ATP = 2-thiouridine(34) in tRNA + L-cysteinyl-[protein] + A + AMP + diphosphate + H(+)
- MnmE, tRNA U34 5-carboxymethylaminomethyl modifying GTPase MnmE/TrmE (COG0486): CTHE_RS12325 (WP_003516470.1, 459 aa)
- PcnB, tRNA nucleotidyltransferase/poly(A) polymerase (COG0617; EC 2.7.7.72): CTHE_RS03565 (WP_011837888.1, 877 aa), CTHE_RS07220 (WP_003520172.1, 442 aa)
  a tRNA precursor + 2 CTP + ATP = a tRNA with a 3' CCA end + 3 diphosphate
- QueA, S-adenosylmethionine:tRNA-ribosyltransferase-isomerase (queuine synthetase) (COG0809; EC 2.4.99.17): CTHE_RS04960 (WP_003518652.1, 341 aa)
  7-aminomethyl-7-carbaguanosine(34) in tRNA + S-adenosyl-L-methionine = epoxyqueuosine(34) in tRNA + adenine + L-methionine + 2 H(+)
- QueC, 7-cyano-7-deazaguanine synthase (queuosine biosynthesis) (COG0603; EC 6.3.4.20): CTHE_RS16215 (WP_003511610.1, 222 aa)
  7-carboxy-7-carbaguanine + NH4(+) + 2 ATP = 7-cyano-7-carbaguanine + 2 AMP + 2 diphosphate + 2 H(+)
- QueD, 6-pyruvoyl-tetrahydropterin synthase (COG0720; EC 4.1.2.50): CTHE_RS16220 (WP_003511612.1, 127 aa)
  7,8-dihydroneopterin 3'-triphosphate + H2O = 6-carboxy-5,6,7,8-tetrahydropterin + triphosphate + acetaldehyde + 2 H(+)
- QueE, 7-carboxy-7-deazaguanine synthase NrdG/QueE (COG0602; EC:4.3.99.3): CTHE_RS16225 (WP_003511613.1, 210 aa)
  6-carboxy-5,6,7,8-tetrahydropterin + H(+) = 7-carboxy-7-carbaguanine + NH4(+)
- QueG, Epoxyqueuosine reductase QueG (queuosine biosynthesis) (COG1600; EC 1.17.99.6): CTHE_RS00860 (WP_003512222.1, 226 aa)
  epoxyqueuosine(34) in tRNA + AH2 = queuosine(34) in tRNA + A + H2O
- SpoU, tRNA G18 (ribose-2'-O)-methylase SpoU (COG0566; EC 2.1.1.34): CTHE_RS06355 (WP_004463607.1, 267 aa), CTHE_RS10700 (WP_003514124.1, 277 aa)
  guanosine(18) in tRNA + S-adenosyl-L-methionine = 2'-O-methylguanosine(18) in tRNA + S-adenosyl-L-homocysteine + H(+)
- TadA, tRNA(Arg) A34 adenosine deaminase TadA (COG0590; EC 3.5.4.33): CTHE_RS13065 (WP_003513159.1, 161 aa), CTHE_RS13135 (WP_003513133.1, 154 aa)
  adenosine(34) in tRNA + H2O + H(+) = inosine(34) in tRNA + NH4(+)
- RluF, tRNA(Tyr)-35 pseudouridylate synthase RluF (COG1187): CTHE_RS03610 (WP_003516173.1, 239 aa), CTHE_RS16515 (WP_003511696.1, 244 aa)
- Tgt, Queuine/archaeosine tRNA-ribosyltransferase (COG0343; EC 2.4.2.29): CTHE_RS04955 (WP_011837937.1, 374 aa), CTHE_RS16640 (WP_020458047.1, 344 aa)
  7-aminomethyl-7-carbaguanine + guanosine(34) in tRNA = 7-aminomethyl-7-carbaguanosine(34) in tRNA + guanine
- TilS, tRNA(Ile)-lysidine synthase TilS/MesJ or tRNA-C32 2-thiocytidine synthase TtcA (COG0037; EC 6.3.4.19;EC 2.8.1.-): CTHE_RS11345 (WP_014522658.1, 237 aa), CTHE_RS11725 (WP_003513536.1, 470 aa)
  cytidine(34) in tRNA(Ile2) + L-lysine + ATP = lysidine(34) in tRNA(Ile2) + AMP + diphosphate + H(+)
- TmcAL, tRNA(Met) C34-N4-acetylcytidine synthase TmcAL (COG1323; EC 6.3.4.-): CTHE_RS06750 (WP_004463686.1, 415 aa)
- Trm4, tRNA-C34 or C48 C5-methylase Trm4/Trm9 (COG0144; EC:2.1.1.229;EC 2.1.1.-): CTHE_RS02960 (WP_003517649.1, 455 aa), CTHE_RS16510 (WP_003511692.1, 456 aa)
  5-(carboxymethyl)uridine(34) in tRNA + S-adenosyl-L-methionine = 5-(2-methoxy-2-oxoethyl)uridine(34) in tRNA + S-adenosyl-L-homocysteine
- TrmA, tRNA/tmRNA/rRNA uracil-C5-methylase, TrmA/RlmC/RlmD family (COG2265; EC 2.1.1.35;EC 2.1.1.189;EC 2.1.1.190): CTHE_RS09070 (WP_011838252.1, 453 aa)
  uridine(54) in tRNA + S-adenosyl-L-methionine = 5-methyluridine(54) in tRNA + S-adenosyl-L-homocysteine + H(+); uridine(747) in 23S rRNA + S-adenosyl-L-methionine = 5-methyluridine(747) in 23S rRNA + S-adenosyl-L-homocysteine + H(+); uridine(1939) in 23S rRNA + S-adenosyl-L-methionine = 5-methyluridine(1939) in 23S rRNA + S-adenosyl-L-homocysteine + H(+)
- TrmFO, Folate-dependent tRNA-U54 methylase TrmFO/GidA (COG1206; EC 2.1.1.74): CTHE_RS02390 (WP_003517940.1, 436 aa)
  (1) uridine(54) in tRNA + (6R)-5,10-methylene-5,6,7,8-tetrahydrofolate + NADH + H(+) = 5-methyluridine(54) in tRNA + (6S)-5,6,7,8-tetrahydrofolate + NAD(+). (2) uridine(54) in tRNA + (6R)-5,10-methylene-5,6,7,8-tetrahydrofolate + NADPH + H(+) = 5-methyluridine(54) in tRNA + (6S)-5,6,7,8-tetrahydrofolate + NADP(+)
- Dcm, tRNA-C38 C5-methylase DNMT2/TRDMT1 (COG0270; EC 2.1.1.204): CTHE_RS08940 (WP_080514914.1, 486 aa), CTHE_RS09060 (WP_011838250.1, 350 aa), CTHE_RS12075 (WP_020457765.1, 334 aa)
  cytidine(38) in tRNA + S-adenosyl-L-methionine = 5-methylcytidine(38) in tRNA + S-adenosyl-L-homocysteine + H(+)
- CmoB, tRNA-U34 carboxymethyltransferase CmoB (COG0500; EC 2.5.1.-): CTHE_RS16520 (WP_003511700.1, 389 aa)
- CmoM, tRNA-U34 5-carboxymethoxyuridine methylase CmoM (COG2227; EC:2.1.1.-): CTHE_RS08690 (WP_011838189.1, 243 aa), CTHE_RS10165 (WP_003513954.1, 244 aa), CTHE_RS11190 (WP_020457722.1, 291 aa), CTHE_RS11605 (WP_003513592.1, 214 aa), CTHE_RS14435 (WP_020457915.1, 465 aa)
- TapT, tRNA-U47 aminocarboxypropyltransferase TapT (COG1187; EC:2.5.1.25): CTHE_RS03610 (WP_003516173.1, 239 aa), CTHE_RS16515 (WP_003511696.1, 244 aa)
  a uridine in tRNA + S-adenosyl-L-methionine = a 3-[(3S)-3-amino-3-carboxypropyl]uridine in tRNA + S-methyl-5'-thioadenosine + H(+)
- TrmK, tRNA-A22 N1-methylase (COG2384; EC 2.1.1.217): CTHE_RS04615 (WP_003517237.1, 234 aa)
  adenosine(22) in tRNA + S-adenosyl-L-methionine = N(1)-methyladenosine(22) in tRNA + S-adenosyl-L-homocysteine + H(+)
- TrmL, tRNA(Leu) C34 or U34 (ribose-2'-O)-methylase TrmL, contains SPOUT domain (COG0219; EC 2.1.1.207): CTHE_RS00660 (WP_003512148.1, 164 aa)
  (1) cytidine(34) in tRNA + S-adenosyl-L-methionine = 2'-O-methylcytidine(34) in tRNA + S-adenosyl-L-homocysteine + H(+). (2) 5-carboxymethylaminomethyluridine(34) in tRNA(Leu) + S-adenosyl-L-methionine = 5-carboxymethylaminomethyl-2'-O-methyluridine(34) in tRNA(Leu) + S-adenosyl-L-homocysteine + H(+)
- TrmN6, tRNA1(Val) A37 N6-methylase TrmN6 (COG4123; EC 2.1.1.223): CTHE_RS10915 (WP_041734338.1, 254 aa)
  adenosine(37) in tRNA1(Val) + S-adenosyl-L-methionine = N(6)-methyladenosine(37) in tRNA1(Val) + S-adenosyl-L-homocysteine + H(+)
- TrmR, tRNA 5-hydroxyU34 O-methylase TrmR/YrrM (COG4122; EC 2.1.1.-): CTHE_RS05220 (WP_003521232.1, 212 aa)
- Trm14, tRNA-G6 N2-methylase Trm14 (COG0116; EC 2.1.1.256): CTHE_RS16085 (WP_003511558.1, 378 aa)
  guanosine(6) in tRNA + S-adenosyl-L-methionine = N(2)-methylguanosine(6) in tRNA + S-adenosyl-L-homocysteine + H(+)
- TruA, tRNA-U38,U39,U40 pseudouridine synthase TruA (COG0101; EC 5.4.99.12): CTHE_RS15330 (WP_003514691.1, 244 aa)
  uridine(38/39/40) in tRNA = pseudouridine(38/39/40) in tRNA
- TruB, tRNA-U55 pseudouridine synthase TruB (COG0130; EC 5.4.99.25): CTHE_RS05115 (WP_003515533.1, 297 aa)
  uridine(55) in tRNA = pseudouridine(55) in tRNA
Not found in this genome: MiaE (COG4445), Bud32 (COG3642), Pcc1 (COG2892), MnmC (COG4121), MnmG (COG0445), QueFC (COG0780), CCA1 (COG1746), Cgi121 (COG1617), Gcd14 (COG2519), Pus10 (COG1258), SEN2 (COG1676), SelU (COG2603), Tan1 (COG1818), Thg1 (COG4021), TiaS (COG1571), TmcA (COG1444), Trl1 (COG5324), Trm5 (COG2520), Trm7 (COG0293), TrmJ (COG0565), TrmO (COG1720), TrmY (COG1901), Trm1 (COG1867), Trm10 (COG2419), TruD (COG0585), Tyw1 (COG0731), Tyw3 (COG1590),  (COG2117)

Pathway or system: tRNA modification.
